EMBL GEMs Salinicoccus carnicancri Crm: Oxidative Phosphorylation
Organism: Salinicoccus carnicancri Crm
12 reactions and 13 genes.
The model file names no subsystems; reactions are grouped by the subsystem or pathway that their identifiers have in BiGG, VMH, KEGG or MetaCyc, so a group may be only a fragment of its pathway.

- ATP [cytosol] + H2O [cytosol] + Calcium [extracellular space] → ADP [cytosol] + Calcium [cytosol] + H+ [cytosol] + Phosphate [cytosol]. Calcium transport via ABC system (EC 3.6.3.8), encoded by WP_017547507.1.
- Formate [cytosol] + 3 H+ [cytosol] + Ubiquinone-8 [cytosol] → CO2 [cytosol] + Ubiquinol-8 [cytosol] + 2 H+ [extracellular space]. Formate dehydrogenase (quinone-8: 2 protons) (EC 1.2.2.1), encoded by WP_017547611.1.
- Glycerol 3-phosphate + Ubiquinone-8 → Dihydroxyacetone phosphate + Ubiquinol-8 in the cytosol. Glycerol-3-phosphate dehydrogenase (ubiquinone-8), encoded by WP_026090206.1.
- Glycerol 3-phosphate + Menaquinone 8 → Dihydroxyacetone phosphate + Menaquinol 8 in the cytosol. Glycerol-3-phosphate dehydrogenase (menaquinone-8), encoded by WP_026090206.1.
- Ubiquinone-8 [cytosol] + D-Glucose [periplasm] + H2O [periplasm] → Ubiquinol-8 [cytosol] + D-Gluconate [periplasm] + H+ [periplasm]. Glucose dehydrogenase (ubiquinone-8 as acceptor) (periplasm), encoded by WP_017549676.1.
- H+ + NADPH + Ubiquinone-8 → NADP+ + Ubiquinol-8 in the cytosol. NADPH Quinone Reductase (Ubiquinone-8), encoded by WP_017547699.1.
- 2 H+ [cytosol] + Nitrate [cytosol] + Ubiquinol-8 [cytosol] → H2O [cytosol] + Nitrite [cytosol] + Ubiquinone-8 [cytosol] + 2 H+ [periplasm]. Nitrate reductase (Ubiquinol-8) (periplasm), no gene assigned.
- H+ + NADPH + Ubiquinone → NADP+ + Ubiquinol in the cytosol. QRr, encoded by WP_017548265.1.
- FADH2 + Ubiquinone-8 → FAD + Ubiquinol-8 in the cytosol. Succinate dehyrdogenase, encoded by WP_017549054.1 and WP_017549055.1 and WP_017549056.1.
- H+ + NADPH + Oxidized thioredoxin → NADP+ + Reduced thioredoxin in the cytosol. Thioredoxin reductase (NADPH) (EC 1.8.1.9), encoded by WP_017547894.1 or WP_017549752.1 or WP_026090196.1 or WP_040608850.1.
- 2-Demethylmenaquinone 8 + Glycerol 3-phosphate → 2-Demethylmenaquinol 8 + Dihydroxyacetone phosphate in the cytosol. Glycerol-3-phosphate dehydrogenase (demethylmenaquinone-8) (EC 1.1.99.5), encoded by WP_026090206.1.
- 2-Demethylmenaquinol 8 [cytosol] + H+ [extracellular space] + Trimethylamine N-oxide [extracellular space] → 2-Demethylmenaquinone 8 [cytosol] + H2O [extracellular space] + Trimethylamine [extracellular space]. Trimethylamine N-oxide reductase (demethylmenaquinol 8), no gene assigned.

Genes: WP_017547507.1, WP_017547611.1, WP_026090206.1, WP_017549676.1, WP_017547699.1, WP_017548265.1, WP_017549054.1, WP_017549055.1, WP_017549056.1, WP_017547894.1, WP_017549752.1, WP_026090196.1, WP_040608850.1